Carbohydrate metabolism > fermentation > acetic acid biosynthesis
Sorghum bicolor, MapMan bin assignment (PLAZA 5.0)

Identifier: 3.11.1
Parent bin: Carbohydrate metabolism > fermentation
Child terms with annotated genes: Carbohydrate metabolism > fermentation > acetic acid biosynthesis > pyruvate decarboxylase (PDC) (4); Carbohydrate metabolism > fermentation > acetic acid biosynthesis > alcohol dehydrogenase (ADH) (2); Carbohydrate metabolism > fermentation > acetic acid biosynthesis > aldehyde dehydrogenase (ALDH2B) (2)

Carbohydrate metabolism > fermentation > acetic acid biosynthesis > pyruvate decarboxylase (PDC) (4):
LOC8084715 LOC8076982 LOC8075118 Sobic.002G429000

Carbohydrate metabolism > fermentation > acetic acid biosynthesis > alcohol dehydrogenase (ADH) (2):
- LOC110436814 (alcohol dehydrogenase 1)
- LOC8064371 (alcohol dehydrogenase 2)

Carbohydrate metabolism > fermentation > acetic acid biosynthesis > aldehyde dehydrogenase (ALDH2B) (2):
- LOC110430835 (aldehyde dehydrogenase family 2 member B7, mitochondrial-like)
- LOC110434959 (aldehyde dehydrogenase family 2 member B7, mitochondrial-like)
